MapMan bin: Vesicle trafficking > post-Golgi trafficking > clathrin coated vesicle (CCV) machinery > CCV accessory factor activities
Species: Setaria italica
Database: MapMan bin assignment (PLAZA 5.0)
Identifier: 22.3.1.8
Parent bin: Vesicle trafficking > post-Golgi trafficking > clathrin coated vesicle (CCV) machinery
Child terms with annotated genes: Vesicle trafficking > post-Golgi trafficking > clathrin coated vesicle (CCV) machinery > CCV accessory factor activities > adaptor protein (ECA1/2) (6); Vesicle trafficking > post-Golgi trafficking > clathrin coated vesicle (CCV) machinery > CCV accessory factor activities > regulatory protein (MTV1) (1); Vesicle trafficking > post-Golgi trafficking > clathrin coated vesicle (CCV) machinery > CCV accessory factor activities > clathrin uncoating protein (AUL) (6); Vesicle trafficking > post-Golgi trafficking > clathrin coated vesicle (CCV) machinery > CCV accessory factor activities > clathrin assembly protein (PICALM9) (2)

Vesicle trafficking > post-Golgi trafficking > clathrin coated vesicle (CCV) machinery > CCV accessory factor activities > adaptor protein (ECA1/2) (6):
Seita.1G068000, Seita.3G159400, Seita.3G235800, Seita.4G188600, Seita.4G242800, Seita.5G282100

Vesicle trafficking > post-Golgi trafficking > clathrin coated vesicle (CCV) machinery > CCV accessory factor activities > regulatory protein (MTV1) (1):
Seita.5G007000

Vesicle trafficking > post-Golgi trafficking > clathrin coated vesicle (CCV) machinery > CCV accessory factor activities > clathrin uncoating protein (AUL) (6):
Seita.9G504100, Seita.5G238000, Seita.5G162800, Seita.3G340400, Seita.8G223000, Seita.3G133700

Vesicle trafficking > post-Golgi trafficking > clathrin coated vesicle (CCV) machinery > CCV accessory factor activities > clathrin assembly protein (PICALM9) (2):
- Seita.2G224900
- Seita.6G177900
